Pantothenate and CoA biosynthesis - Enterobacter asburiae L1
KEGG pathway eau00770
Organism: Enterobacter asburiae L1 (Prokaryotes > Bacteria > Enterobacteria > Enterobacter)
Projected from a reference pathway through KEGG orthologs, so not all of it need apply to this organism.
Class: Metabolism > Metabolism of cofactors and vitamins

## Pantothenate biosynthesis, valine/L-aspartate => pantothenate (module M00119, complete in this genome)
1) L-Valine <=> 3-Methyl-2-oxobutanoic acid. L-Valine + 2-Oxoglutarate <=> 3-Methyl-2-oxobutanoic acid + L-Glutamate (R01214, EC 2.6.1.42). Catalysed by branched-chain amino acid aminotransferase: DI57_19225.
2) 3-Methyl-2-oxobutanoic acid => 2-Dehydropantoate. 5,10-Methylenetetrahydrofolate + 3-Methyl-2-oxobutanoic acid + H2O <=> Tetrahydrofolate + 2-Dehydropantoate (R01226, EC 2.1.2.11). Catalysed by 3-methyl-2-oxobutanoate hydroxymethyltransferase: panB (DI57_14700).
3) 2-Dehydropantoate <=> (R)-Pantoate. (R)-Pantoate + NADP+ <=> 2-Dehydropantoate + NADPH + H+ (R02472, EC 1.1.1.169). Catalysed by 2-dehydropantoate 2-reductase: DI57_13050, DI57_13735.
4) New starting compound: L-Aspartate => beta-Alanine. L-Aspartate <=> beta-Alanine + CO2 (R00489, EC 4.1.1.11). Catalysed by aspartate 1-decarboxylase: DI57_14710.
5) (R)-Pantoate + beta-Alanine => Pantothenate. ATP + (R)-Pantoate + beta-Alanine <=> AMP + Diphosphate + Pantothenate (R02473, EC 6.3.2.1). Catalysed by pantoate--beta-alanine ligase: panC (DI57_14705).

## Coenzyme A biosynthesis, pantothenate => CoA (module M00120, complete in this genome)
1) Pantothenate => D-4'-Phosphopantothenate. ATP + Pantothenate <=> ADP + D-4'-Phosphopantothenate (R03018, EC 2.7.1.33). Catalysed by type I pantothenate kinase: DI57_17535.
2) D-4'-Phosphopantothenate => (R)-4'-Phosphopantothenoyl-L-cysteine. CTP + D-4'-Phosphopantothenate + L-Cysteine <=> CMP + Diphosphate + (R)-4'-Phosphopantothenoyl-L-cysteine (R04231, EC 6.3.2.5). Catalysed by phosphopantothenoylcysteine decarboxylase / phosphopantothenate---cysteine ligase: DI57_17970.
3) (R)-4'-Phosphopantothenoyl-L-cysteine => Pantetheine 4'-phosphate. (R)-4'-Phosphopantothenoyl-L-cysteine <=> Pantetheine 4'-phosphate + CO2 (R03269, EC 4.1.1.36). Catalysed by phosphopantothenoylcysteine decarboxylase / phosphopantothenate---cysteine ligase: DI57_17970.
4) Pantetheine 4'-phosphate <=> Dephospho-CoA. ATP + Pantetheine 4'-phosphate <=> Diphosphate + Dephospho-CoA (R03035, EC 2.7.7.3). Catalysed by pantetheine-phosphate adenylyltransferase: coaD (DI57_17945).
5) Dephospho-CoA => CoA. ATP + Dephospho-CoA <=> ADP + CoA (R00130, EC 2.7.1.24). Catalysed by dephospho-CoA kinase: coaE (DI57_14865).

## Further reactions
* 3-Aminopropanal => beta-Alanine. 3-Aminopropanal + NAD+ + H2O <=> beta-Alanine + NADH + H+ (R00904, EC 1.2.1.3). Catalysed by aldehyde dehydrogenase (NAD+): DI57_15715.
* Pantetheine 4'-phosphate <=> Dephospho-CoA. Dephospho-CoA + H2O <=> Pantetheine 4'-phosphate + AMP (R03036, EC 3.6.1.9). Catalysed by nucleoside triphosphate diphosphatase: mazG (DI57_01395).
* CoA + Apo-[acyl-carrier protein] => Acyl-carrier protein + Adenosine 3',5'-bisphosphate. CoA + Apo-[acyl-carrier protein] <=> Adenosine 3',5'-bisphosphate + Acyl-carrier protein (R01625, EC 2.7.8.7, 2.7.8.-). Catalysed by holo-[acyl-carrier protein] synthase: acpS (DI57_02570); enterobactin synthetase component D / holo-[acyl-carrier protein] synthase: DI57_12900; 4'-phosphopantetheinyl transferase: DI57_19870.
* Acyl-carrier protein => Pantetheine 4'-phosphate + Apo-[acyl-carrier protein]. Acyl-carrier protein + H2O <=> Pantetheine 4'-phosphate + Apo-[acyl-carrier protein] (R01623, EC 3.1.4.14). Catalysed by acyl carrier protein phosphodiesterase: DI57_13840.
* Pyruvate => (S)-2-Acetolactate. (S)-2-Acetolactate + CO2 <=> 2 Pyruvate (R00226, EC 2.2.1.6). Catalysed by acetolactate synthase I/II/III large subunit: DI57_12990, DI57_14985, DI57_18320, DI57_19215; acetolactate synthase I/III small subunit: ilvH (DI57_14980), DI57_18315; acetolactate synthase II small subunit: ilvM (DI57_19220).
* (S)-2-Acetolactate => (R)-2,3-Dihydroxy-3-methylbutanoate. (R)-2,3-Dihydroxy-3-methylbutanoate + NADP+ <=> (S)-2-Acetolactate + NADPH + H+ (R04439, EC 1.1.1.86). Catalysed by ketol-acid reductoisomerase: DI57_19245.
* (R)-2,3-Dihydroxy-3-methylbutanoate => 3-Methyl-2-oxobutanoic acid. (R)-2,3-Dihydroxy-3-methylbutanoate <=> 3-Methyl-2-oxobutanoic acid + H2O (R04441, EC 4.2.1.9). Catalysed by dihydroxy-acid dehydratase: DI57_19230.
* 3-Ureidopropionate => beta-Alanine. 3-Ureidopropionate + H2O <=> beta-Alanine + CO2 + Ammonia (R00905, EC 3.5.1.6). Catalysed by beta-ureidopropionase / N-carbamoyl-L-amino-acid hydrolase: DI57_07170.
* Pantetheine => Pantetheine 4'-phosphate. ATP + Pantetheine <=> ADP + Pantetheine 4'-phosphate (R02971, EC 2.7.1.33). Catalysed by type I pantothenate kinase: DI57_17535.
* N-((R)-Pantothenoyl)-L-cysteine => (R)-4'-Phosphopantothenoyl-L-cysteine. ATP + N-((R)-Pantothenoyl)-L-cysteine <=> ADP + (R)-4'-Phosphopantothenoyl-L-cysteine (R04391, EC 2.7.1.33). Catalysed by type I pantothenate kinase: DI57_17535.

## Modules complete in this genome
* Valine/isoleucine biosynthesis, pyruvate => valine / 2-oxobutanoate => isoleucine (M00019)
* Pantothenate biosynthesis, valine/L-aspartate => pantothenate (M00119)
* Coenzyme A biosynthesis, pantothenate => CoA (M00120)
